L-arginine biosynthesis in Fodinibius roseus

Class: Amino-acid biosynthesis. Proteins placed by automatic annotation (unreviewed entries).

Sub-pathway: N(2)-acetyl-L-ornithine from L-glutamate
Step 1 of 4: amino-acid N-acetyltransferase (EC 2.3.1.1); glutamate N-acetyltransferase (EC 2.3.1.35). Genes: argJ (SAMN05443144_12218, A0A1M5I4Q0)
  L-glutamate + acetyl-CoA = N-acetyl-L-glutamate + CoA + H(+) [RHEA:24292]
  N(2)-acetyl-L-ornithine + L-glutamate = N-acetyl-L-glutamate + L-ornithine [RHEA:15349]
Step 2 of 4: acetylglutamate kinase (EC 2.7.2.8). Genes: argB (SAMN05443144_104110, A0A1M4XF42)
  N-acetyl-L-glutamate + ATP = N-acetyl-L-glutamyl 5-phosphate + ADP [RHEA:14629]
Step 3 of 4: N-acetyl-gamma-glutamyl-phosphate reductase (EC 1.2.1.38). Genes: argC (SAMN05443144_104107, A0A1M4XEG3), argC (SAMN05443144_12217, A0A1M5I4F9)
  N-acetyl-L-glutamate 5-semialdehyde + phosphate + NADP(+) = N-acetyl-L-glutamyl 5-phosphate + NADPH + H(+) [RHEA:21588]
Step 4 of 4: acetylornithine transaminase (EC 2.6.1.11). Genes: argD (SAMN05443144_12216, A0A1M5I4C8)
  N(2)-acetyl-L-ornithine + 2-oxoglutarate = N-acetyl-L-glutamate 5-semialdehyde + L-glutamate [RHEA:18049]

Sub-pathway: carbamoyl phosphate from bicarbonate
Step 1 of 1: carbamoyl-phosphate synthase (glutamine-hydrolyzing) (EC 6.3.5.5). Genes: carA (SAMN05443144_103114, A0A1M4W3X3)
  hydrogencarbonate + L-glutamine + 2 ATP + H2O = carbamoyl phosphate + L-glutamate + 2 ADP + phosphate + 2 H(+) [RHEA:18633]
  L-glutamine + H2O = L-glutamate + NH4(+) [RHEA:15889]

Sub-pathway: L-arginine from L-ornithine and carbamoyl phosphate
Step 3 of 3: argininosuccinate lyase (EC 4.3.2.1). Genes: argH (SAMN05443144_104112, A0A1M4XFB8)
  2-(N(omega)-L-arginino)succinate = fumarate + L-arginine [RHEA:24020]

Not placed at a step:
Member: N-succinylornithine carbamoyltransferase (EC 2.1.3.11). Genes: argF' (SAMN05443144_104109, A0A1M4XFC3)
  N(2)-succinyl-L-ornithine + carbamoyl phosphate = N(2)-succinyl-L-citrulline + phosphate + H(+) [RHEA:25884]
Other members. Genes: SAMN05443144_104106 (A0A1M4XET4)
